A KEGG organism pathway
Organism: Kitasatospora camelliae (Prokaryotes > Bacteria > Actinomycetota > Kitasatospora)
Genes are placed on KEGG's reference pathway by orthology. The organism may not use every step.
Only part of this genome's gene assignments is listed here.

## Reactions
Benzaldehyde => Benzoate. Benzaldehyde + NAD+ + H2O <=> Benzoate + NADH + H+ (R01419, EC 1.2.1.28). Catalysed by benzaldehyde dehydrogenase (NAD): ABWK59_10475.
3-Hydroxybenzaldehyde => 3-Hydroxybenzoate. 3-Hydroxybenzaldehyde + NAD+ + H2O <=> 3-Hydroxybenzoate + NADH + H+ (R07667, EC 1.2.1.28). Catalysed by benzaldehyde dehydrogenase (NAD): ABWK59_10475.
4-Hydroxybenzaldehyde => 4-Hydroxybenzoate. 4-Hydroxybenzaldehyde + NAD+ + H2O <=> 4-Hydroxybenzoate + NADH + H+ (R01293, EC 1.2.1.28). Catalysed by benzaldehyde dehydrogenase (NAD): ABWK59_10475.
3-Chloro-2-methyldienelactone => 3-Chloro-2-methylmaleylacetate. 3-Chloro-2-methyldienelactone + H2O <=> 3-Chloro-2-methylmaleylacetate (R09220, EC 3.1.1.45). Catalysed by carboxymethylenebutenolidase: ABWK59_33185.
2-Chloro-5-methyl-cis-dienelactone => 2-Chloro-5-methylmaleylacetate. 2-Chloro-5-methyl-cis-dienelactone + H2O <=> 2-Chloro-5-methylmaleylacetate (R09222, EC 3.1.1.45). Catalysed by carboxymethylenebutenolidase: ABWK59_33185.

This pathway is Toluene degradation - Kitasatospora camelliae.
KEGG pathway kcm00623
Class: Metabolism > Xenobiotics biodegradation and metabolism
